Pathway: Motor proteins - Necator americanus (New World hookworm)
KEGG pathway nai04814
Organism: Necator americanus (New World hookworm) (Eukaryotes > Animals > other Ecdysozoa > Nematodes)
The steps and any description are KEGG's general ones. This genome's genes are matched to them by orthology.
Class: Cellular Processes > Cell motility

[Genes]
- NECAME_13515: WD domain, G-beta repeat protein [K10415]
- NECAME_13893: hypothetical protein [K10416]
- NECAME_09061: dynein light chain type 1 [K10418]
- NECAME_13628: dynein light chain type 1 [K10418]
- NECAME_14725: Roadblock/LC7 domain protein [K10419]
- NECAME_10325: hypothetical protein [K04648]
- NECAME_08106: dynactin p62 family protein [K10426]
- NECAME_04813: bacterial transferase hexapeptide repeat protein [K10427]
- NECAME_10509: bacterial transferase hexapeptide repeat protein [K10428]
- NECAME_12014: Actin [K16575]
- NECAME_07301: Actin [K16576]
- NECAME_07600: f-actin capping protein alpha subunit [K10364]
- NECAME_11788: f-actin capping protein, beta subunit [K10365]
- NECAME_04724: hypothetical protein [K16536]
- NECAME_01430: tubulin/FtsZ family protein [K07374]
- NECAME_02877: Tubulin/FtsZ family, GTPase domain protein [K07374]
- NECAME_07876: Tubulin/FtsZ family, GTPase domain protein [K07374]
- NECAME_10307: tubulin/FtsZ family protein [K07374]
- NECAME_10757: Tubulin/FtsZ family, GTPase domain protein [K07374]
- NECAME_11785: Tubulin/FtsZ family, GTPase domain protein [K07374]
- NECAME_14945: Tubulin/FtsZ family, GTPase domain protein [K07374]
- NECAME_01536: Tubulin/FtsZ family, GTPase domain protein [K07375]
- NECAME_01549: Tubulin/FtsZ family, GTPase domain protein [K07375]
- NECAME_02778: Tubulin/FtsZ family, GTPase domain protein [K07375]
- NECAME_11014: Tubulin/FtsZ family, GTPase domain protein [K07375]
- NECAME_11605: tubulin gamma chain family protein [K10389]
- NECAME_02556: kinesin motor domain protein [K10396; EC 5.6.1.3]
- NECAME_08085: tetratricopeptide repeat protein [K10407]
- NECAME_15503: kinesin motor domain protein [K10394]
- NECAME_06377: kinesin motor domain protein [K20196]
- NECAME_10689: Kinesin-associated protein [K25388]
- NECAME_16351: kinesin motor domain protein [K20198]
- NECAME_03696: kinesin motor domain protein [K17914]
- NECAME_13683: kinesin motor domain protein [K26157]
- NECAME_02949: kinesin motor domain protein [K10393]
- NECAME_11898: kinesin motor domain protein [K10405; EC 5.6.1.4]
- NECAME_04107: kinesin motor domain protein [K10406]
- NECAME_00283: myosin head [K10356]
- NECAME_12604: hypothetical protein [K10359]
- NECAME_06687: M protein repeat protein [K10362]
- NECAME_05507: myosin head [K17751]
- NECAME_07391: myosin head [K17751]
- NECAME_07589: myosin head [K17751]
- NECAME_08300: myosin head [K17751]
- NECAME_01102: myosin head [K10352]
- NECAME_06350: hypothetical protein [K12751]
- NECAME_10159: EF hand [K12751]
- NECAME_01759: EF hand [K12757]
- NECAME_01760: EF hand [K12757]
- NECAME_09329: EF hand [K12757]
- NECAME_03869: Actin [K05692]
- NECAME_04082: Actin [K05692]
- NECAME_07605: Troponin [K10371]
- NECAME_07088: troponin T family protein [K12046]
- NECAME_09604: troponin T family protein [K12046]
- NECAME_12686: troponin T family protein [K12046]
- NECAME_09502: Tropomyosin [K10373]
- NECAME_03598: hypothetical protein [K10375]
